# Salivary secretion - Camelus ferus (Wild Bactrian camel)
KEGG pathway cfr04970
Organism: Camelus ferus (Wild Bactrian camel) (Eukaryotes > Animals > Mammals > Artiodactyla)
Projected from a reference pathway through KEGG orthologs, so not all of it need apply to this organism.
Class: Organismal Systems > Digestive system

## Interactions and regulation (reference wiring, genes placed by orthology)
- L-Noradrenaline activates ADRB1/ADRB2/ADRB3 and ADRA1A/ADRA1B/ADRA1D.
- ADRB1/ADRB2/ADRB3 activates 102509921 [GNAS]/102513869 [GNAS].
- 102509921 [GNAS]/102513869 [GNAS] activates ADCY1 group (ADCY1, ADCY2, ADCY3, ADCY4, ADCY5, ADCY6, ADCY7, ADCY8, ADCY9).
- ADCY1 group activates 3',5'-Cyclic AMP.
- 3',5'-Cyclic AMP activates PRKACB/PRKACA.
- PRKACB/PRKACA acts indirectly on VAMP2.
- ADRA1A/ADRA1B/ADRA1D activates GNAQ.
- GNAQ activates PLCB3 group (PLCB3, PLCB2, PLCB4, PLCB1).
- PLCB3 group activates Diacylglycerol and D-myo-Inositol 1,4,5-trisphosphate.
- Diacylglycerol activates PRKCA/PRKCB/PRKCG.
- D-myo-Inositol 1,4,5-trisphosphate activates ITPR1/ITPR2/ITPR3.
- Acetylcholine activates CHRM3.
- CHRM3 activates GNAQ.
- Calcium cation activates CALML6 group (CALML6, CALM2, CALM1, CALM3, CALML4, 102518712 [CALM]).
- Calcium cation acts indirectly on KCNN4, KCNMA1, BEST2 and 106728783 [AQP5].
- CALML6 group activates NOS1.
- NOS1 activates Nitric oxide.
- Nitric oxide activates GUCY1A1 group (GUCY1A1, GUCY1A2, GUCY1B1, 102510749 [GUCY1B]).
- GUCY1A1 group activates 3',5'-Cyclic GMP.
- 3',5'-Cyclic GMP activates PRKG1/PRKG2.
- PRKG1/PRKG2 activates CD38/BST1.
- CD38/BST1 activates Cyclic ADP-ribose.
- Cyclic ADP-ribose activates RYR3.
- 106728783 [AQP5] changes state to 106728783 [AQP5].

## Genes
- 102523470: pancreatic alpha-amylase [K01176; EC 3.2.1.1]
- CD38 (102508026): ADP-ribosyl cyclase/cyclic ADP-ribose hydrolase 1 [K01242; EC 3.2.2.6, 2.4.99.20]
- ATP1A1 (102509736): LOW QUALITY PROTEIN: sodium/potassium-transporting ATPase subunit alpha-1 [K01539; EC 7.2.2.13]
- ATP1A2 (102516053): LOW QUALITY PROTEIN: sodium/potassium-transporting ATPase subunit alpha-2 [K01539; EC 7.2.2.13]
- ATP1A4 (102516646): LOW QUALITY PROTEIN: sodium/potassium-transporting ATPase subunit alpha-4 [K01539; EC 7.2.2.13]
- ATP1A3 (102517975): sodium/potassium-transporting ATPase subunit alpha-3 isoform X1 [K01539; EC 7.2.2.13]
- ATP1B1 (102505216): sodium/potassium-transporting ATPase subunit beta-1 [K01540]
- ATP1B2 (102508164): sodium/potassium-transporting ATPase subunit beta-2 [K01540]
- ATP1B3 (102517415): sodium/potassium-transporting ATPase subunit beta-3 [K01540]
- ATP1B4 (102520577): protein ATP1B4 isoform X3 [K01540]
- CALML6 (102509134): LOW QUALITY PROTEIN: calmodulin-like protein 6 [K02183]
- CALM2 (102512134): calmodulin-2 [K02183]
- CALM1 (102512690): calmodulin-1 [K02183]
- CALM3 (102516816): calmodulin-3 [K02183]
- CALML4 (102517946): calmodulin-like protein 4 isoform X1 [K02183]
- 102518712: calmodulin [K02183]
- PRKCA (102507832): protein kinase C alpha type isoform X1 [K02677; EC 2.7.11.13]
- CHRM3 (102520584): muscarinic acetylcholine receptor M3 [K04131]
- ADRA1A (102516168): alpha-1A adrenergic receptor isoform X2 [K04135]
- ADRA1B (102505346): alpha-1B adrenergic receptor [K04136]
- ADRA1D (102508942): alpha-1D adrenergic receptor [K04137]
- ADRB1 (116666991): beta-1 adrenergic receptor [K04141]
- ADRB2 (102514031): beta-2 adrenergic receptor [K04142]
- ADRB3 (102520443): beta-3 adrenergic receptor [K04143]
- PRKACB (102506255): cAMP-dependent protein kinase catalytic subunit beta isoform X1 [K04345; EC 2.7.11.11]
- PRKACA (102508985): cAMP-dependent protein kinase catalytic subunit alpha [K04345; EC 2.7.11.11]
- 102509921: neuroendocrine secretory protein 55 [K04632]
- 102513869: guanine nucleotide-binding protein G(s) subunit alpha isoform X1 [K04632]
- GNAQ (102508547): guanine nucleotide-binding protein G(q) subunit alpha isoform X1 [K04634]
- KCNMA1 (102509654): calcium-activated potassium channel subunit alpha-1 isoform X1 [K04936]
- KCNN4 (102514264): intermediate conductance calcium-activated potassium channel protein 4 [K04945]
- ITPR1 (102521814): inositol 1,4,5-trisphosphate receptor type 1 isoform X1 [K04958]
- ITPR2 (102517295): inositol 1,4,5-trisphosphate receptor type 2 [K04959]
- ITPR3 (102524078): inositol 1,4,5-trisphosphate receptor type 3 isoform X1 [K04960]
- RYR3 (102522121): ryanodine receptor 3 isoform X1 [K04963]
- TRPV6 (102507452): transient receptor potential cation channel subfamily V member 6 [K04975]
- SLC9A1 (102517893): sodium/hydrogen exchanger 1 [K05742]
- ATP2B4 (102511780): plasma membrane calcium-transporting ATPase 4 isoform X1 [K05850; EC 7.2.2.10]
- ATP2B2 (102511904): plasma membrane calcium-transporting ATPase 2 isoform X1 [K05850; EC 7.2.2.10]
- ATP2B1 (102514915): plasma membrane calcium-transporting ATPase 1 isoform X1 [K05850; EC 7.2.2.10]
- ATP2B3 (102519924): plasma membrane calcium-transporting ATPase 3 [K05850; EC 7.2.2.10]
- PLCB3 (102505338): 1-phosphatidylinositol 4,5-bisphosphate phosphodiesterase beta-3 isoform X1 [K05858; EC 3.1.4.11]
- PLCB2 (102509058): 1-phosphatidylinositol 4,5-bisphosphate phosphodiesterase beta-2 isoform X3 [K05858; EC 3.1.4.11]
- PLCB4 (102513431): 1-phosphatidylinositol 4,5-bisphosphate phosphodiesterase beta-4 isoform X1 [K05858; EC 3.1.4.11]
- PLCB1 (102513996): 1-phosphatidylinositol 4,5-bisphosphate phosphodiesterase beta-1 isoform X1 [K05858; EC 3.1.4.11]
- PRKG1 (102509252): cGMP-dependent protein kinase 1 isoform X1 [K07376; EC 2.7.11.12]
- ADCY1 (102517882): LOW QUALITY PROTEIN: adenylate cyclase type 1 [K08041; EC 4.6.1.1]
- ADCY2 (102510993): adenylate cyclase type 2 isoform X1 [K08042; EC 4.6.1.1]
- ADCY3 (102512950): adenylate cyclase type 3 isoform X1 [K08043; EC 4.6.1.1]
- ADCY4 (102524031): adenylate cyclase type 4 isoform X1 [K08044; EC 4.6.1.1]
- ADCY5 (102503785): adenylate cyclase type 5 isoform X1 [K08045; EC 4.6.1.1]
- ADCY6 (102519611): adenylate cyclase type 6 isoform X1 [K08046; EC 4.6.1.1]
- ADCY7 (102524614): adenylate cyclase type 7 isoform X1 [K08047; EC 4.6.1.1]
- ADCY8 (102521259): adenylate cyclase type 8 isoform X1 [K08048; EC 4.6.1.1]
- ADCY9 (102505261): LOW QUALITY PROTEIN: adenylate cyclase type 9 [K08049; EC 4.6.1.1]
- 106728783: aquaporin-5 isoform X1 [K09867]
- SLC12A2 (102514596): solute carrier family 12 member 2 isoform X1 [K10951]
- GUCY1A1 (102508002): guanylate cyclase soluble subunit alpha-1 isoform X1 [K12318; EC 4.6.1.2]
- GUCY1A2 (102523651): guanylate cyclase soluble subunit alpha-2 isoform X1 [K12318; EC 4.6.1.2]
- GUCY1B1 (102508234): LOW QUALITY PROTEIN: guanylate cyclase soluble subunit beta-1 [K12319; EC 4.6.1.2]
- 102510749: LOW QUALITY PROTEIN: guanylate cyclase soluble subunit beta-2 [K12319; EC 4.6.1.2]
- LPO (102509578): lactoperoxidase isoform X2 [K12550; EC 1.11.1.7]
- NOS1 (102508946): nitric oxide synthase, brain isoform X1 [K13240; EC 1.14.13.39]
- VAMP2 (102504458): vesicle-associated membrane protein 2 isoform X1 [K13504]
- SLC4A2 (102523025): anion exchange protein 2 isoform X1 [K13855]
- BEST2 (102507160): bestrophin-2 [K13879]
- 106729250: cystatin-C [K13899]
- MUC5AC (102514787): mucin-5 [K13908]
- MUC5B (102517253): mucin-5 [K13908]
- MUC7 (102509774): mucin-7 [K13909]
- DMBT1 (102503519): deleted in malignant brain tumors 1 protein [K13912]
- 102519002: deleted in malignant brain tumors 1 protein [K13912]
- 102506357: lysozyme C [K13915; EC 3.2.1.17]
- 102519275: lysozyme C-like [K13915; EC 3.2.1.17]
- 116667504: lysozyme C-like [K13915; EC 3.2.1.17]
- 116667505: lysozyme C-like [K13915; EC 3.2.1.17]
- 116667506: lysozyme C [K13915; EC 3.2.1.17]
- 116667507: lysozyme C-like [K13915; EC 3.2.1.17]
- LYZ (116667780): lysozyme C [K13915; EC 3.2.1.17]
- 102515248: antibacterial peptide PMAP-23 [K13916]
- 116657162: antibacterial peptide PMAP-23-like isoform X1 [K13916]
- BST1 (102508256): ADP-ribosyl cyclase/cyclic ADP-ribose hydrolase 2 isoform X1 [K18152; EC 3.2.2.6, 2.4.99.20]
- PRKG2 (102519263): cGMP-dependent protein kinase 2 isoform X2 [K19477; EC 2.7.11.12]
- PRKCB (102511859): protein kinase C beta type isoform X1 [K19662; EC 2.7.11.13]
- PRKCG (102513516): protein kinase C gamma type [K19663; EC 2.7.11.13]
